Amino acid metabolism > biosynthesis > shikimate family > shikimate pathway > chorismate synthase
Cenchrus purpureus, MapMan bin assignment (PLAZA 5.0)

Identifier: 4.1.5.1.6
Parent bin: Amino acid metabolism > biosynthesis > shikimate family > shikimate pathway

Genes assigned to this bin (2):
- GWHGAORA026971
- GWHGAORA055335
